Organism: Paenibacillus solani. Proteins placed by automatic annotation (unreviewed entries).

Sub-pathway: CoA from (R)-pantothenate
Step 1 of 5: pantothenate kinase (EC 2.7.1.33). Genes: coaX (AM231_24430, A0A0M1N0Z2)
  (R)-pantothenate + ATP = (R)-4'-phosphopantothenate + ADP + H(+) [RHEA:16373]
Step 3 of 5: phosphopantothenoylcysteine decarboxylase (EC 4.1.1.36); phosphopantothenate--cysteine ligase (CTP) (EC 6.3.2.5). Genes: coaBC (AM231_04815, A0A0M1P215)
  N-[(R)-4-phosphopantothenoyl]-L-cysteine + H(+) = (R)-4'-phosphopantetheine + CO2 [RHEA:16793]
  (R)-4'-phosphopantothenate + L-cysteine + CTP = N-[(R)-4-phosphopantothenoyl]-L-cysteine + CMP + diphosphate + H(+) [RHEA:19397]
Step 4 of 5: pantetheine-phosphate adenylyltransferase (EC 2.7.7.3). Genes: coaD (AM231_13545, A0A0M1P6E4)
  (R)-4'-phosphopantetheine + ATP + H(+) = 3'-dephospho-CoA + diphosphate [RHEA:19801]
Step 5 of 5: dephospho-CoA kinase (EC 2.7.1.24). Genes: coaE (AM231_17545, A0A0M1NJT6)
  3'-dephospho-CoA + ATP = ADP + CoA + H(+) [RHEA:18245]

Pathway: coenzyme A biosynthesis (cofactor biosynthesis) in Paenibacillus solani.
